Riboflavin biosynthesis in Nonomuraea maritima

Class: Cofactor biosynthesis. Proteins placed by automatic annotation (unreviewed entries).

Sub-pathway: 2-hydroxy-3-oxobutyl phosphate from D-ribulose 5-phosphate
Step 1 of 1: 3,4-dihydroxy-2-butanone-4-phosphate synthase (EC 4.1.99.12); GTP cyclohydrolase II (EC 3.5.4.25). Genes: ribBA (SAMN05421874_12795, A0A1G9M9E9)
  D-ribulose 5-phosphate = (2S)-2-hydroxy-3-oxobutyl phosphate + formate + H(+) [RHEA:18457]
  GTP + 4 H2O = 2,5-diamino-6-hydroxy-4-(5-phosphoribosylamino)-pyrimidine + formate + 2 phosphate + 3 H(+) [RHEA:23704]

Sub-pathway: 5-amino-6-(D-ribitylamino)uracil from GTP
Step 2 of 4: diaminohydroxyphosphoribosylaminopyrimidine deaminase (EC 3.5.4.26); 5-amino-6-(5-phosphoribosylamino)uracil reductase (EC 1.1.1.193). Genes: SAMN05421874_12792 (A0A1G9M940)
  2,5-diamino-6-hydroxy-4-(5-phosphoribosylamino)-pyrimidine + H2O + H(+) = 5-amino-6-(5-phospho-D-ribosylamino)uracil + NH4(+) [RHEA:21868]
  5-amino-6-(5-phospho-D-ribitylamino)uracil + NADP(+) = 5-amino-6-(5-phospho-D-ribosylamino)uracil + NADPH + H(+) [RHEA:17845]

Sub-pathway: riboflavin from 2-hydroxy-3-oxobutyl phosphate and 5-amino-6-(D-ribitylamino)uracil
Step 1 of 2: 6,7-dimethyl-8-ribityllumazine synthase (EC 2.5.1.78). Genes: ribH (SAMN05421874_12796, A0A1G9M9E7)
  (2S)-2-hydroxy-3-oxobutyl phosphate + 5-amino-6-(D-ribitylamino)uracil = 6,7-dimethyl-8-(1-D-ribityl)lumazine + phosphate + 2 H2O + H(+) [RHEA:26152]
